LPS core biosynthesis in Gluconacetobacter liquefaciens

Class: Bacterial outer membrane biogenesis. Proteins placed by automatic annotation (unreviewed entries).

Member: lipid IVA 3-deoxy-D-manno-octulosonic acid transferase (EC 2.4.99.12). Genes: C7453_11053 (A0A370G062)
  lipid IVA (E. coli) + CMP-3-deoxy-beta-D-manno-octulosonate = alpha-Kdo-(2->6)-lipid IVA (E. coli) + CMP + H(+) [RHEA:28066]
